Organism: Debaryomyces hansenii CBS767. Proteins placed by automatic annotation (unreviewed entries).

Member: thymidylate synthase (EC 2.1.1.45). Genes: DEHA2C06094g (B5RT83)
  dUMP + (6R)-5,10-methylene-5,6,7,8-tetrahydrofolate = 7,8-dihydrofolate + dTMP [RHEA:12104]

Pathway: dTTP biosynthesis (pyrimidine metabolism) in Debaryomyces hansenii CBS767.
